Fatty Acid Metabolism in Merdimonas faecis BR31
Subsystem of EMBL GEMs Merdimonas faecis BR31, a genome-scale metabolic model of Merdimonas faecis BR31. It holds 3 reactions.
The model file names no subsystems; reactions are grouped by the subsystem or pathway that their identifiers have in BiGG, VMH, KEGG or MetaCyc, so a group may be only a fragment of its pathway.

1. FAO10
   ATP + 9 CoA + 7 FAD + 8 H2O + 8 NAD+ + Octadecenoate (n-C18:1) → 9 Acetyl-CoA + AMP + 7 FADH2 + 8 H+ + 8 NADH + Diphosphate  (cytosol)

2. FAO11
   ATP + 8 CoA + 6 FAD + 7 H2O + Hexadecenoate (n-C16:1) + 7 NAD+ → 8 Acetyl-CoA + AMP + 6 FADH2 + 7 H+ + 7 NADH + Diphosphate  (cytosol)

3. Fatty acid oxidation (octadecanoate) (FAO3)
   ATP + 9 CoA + 8 FAD + 8 H2O + 8 NAD+ + Octadecanoate (n-C18:0) → 9 Acetyl-CoA + AMP + 8 FADH2 + 8 H+ + 8 NADH + Diphosphate  (cytosol)